Organism: Avicennia marina
Source: MapMan bin assignment (PLAZA 5.0)

Genes assigned to this bin (1):
- MSTRG.16748

MapMan bin: RNA processing > organelle machinery > RNA modification > C-to-U RNA editing > PPR-type RNA editing factor activities > RNA editing factor (DYW2)
Identifier: 16.11.3.3.4.18
Parent bin: RNA processing > organelle machinery > RNA modification > C-to-U RNA editing > PPR-type RNA editing factor activities
